# Enzyme classification > EC_6 ligases > EC_6.3 ligase forming carbon-nitrogen bond

Organism: Quercus lobata
Source: MapMan bin assignment (PLAZA 5.0)

Genes assigned to this bin (2):
- QL10p044069
- QL02p062685

Identifier: 50.6.3
Parent bin: Enzyme classification > EC_6 ligases
